EMBL GEMs Methylosinus trichosporium OB3b: Fructose and mannose metabolism
Organism: Methylosinus trichosporium OB3b
3 reactions and 4 genes.
The model file names no subsystems; reactions are grouped by the subsystem or pathway that their identifiers have in BiGG, VMH, KEGG or MetaCyc, so a group may be only a fragment of its pathway.

reaction | equation | compartment | EC | gene rule | PMID
FBA2: D Fructose 1 phosphate D glyceraldehyde 3 phosphate lyase | D-Fructose 1-phosphate <-> Dihydroxyacetone phosphate + D-Glyceraldehyde | cytosol | 4.1.2.13 | WP_003614333.1 | -
MAN1PT: Mannose 1 phosphate guanylyltransferase | GTP + H+ + D-Mannose 1-phosphate -> GDP-D-mannose + Diphosphate | cytosol | 2.7.7.13 | WP_003611898.1 | -
SBTD_D2: D sorbitol dehydrogenase  D fructose producing | NAD+ + D-Sorbitol -> D-Fructose + H+ + NADH | cytosol | 1.1.1.15 | WP_003610459.1 or WP_003613974.1 | -